A KEGG organism pathway
Organism: Trichechus manatus latirostris (Florida manatee) (Eukaryotes > Animals > Mammals > other Eutheria)
The steps and any description are KEGG's general ones. This genome's genes are matched to them by orthology.

Interactions and regulation (reference wiring, genes placed by orthology)
  EGF activates EGFR group (EGFR, PDGFRA, PDGFRB, KIT, INSR).
  EGFR group activates GRB2, SHC1 group (SHC1, SHC2, SHC3, SHC4), GAB1/GAB2, PTPN11 and PIK3CA group (PIK3CA, PIK3CB, PIK3CD, PIK3R2, PIK3R1, PIK3R3).
  SHC1 group activates SOS2/SOS1.
  SOS2/SOS1 activates HRAS group (HRAS, KRAS, NRAS, MRAS, RRAS, RRAS2).
  HRAS group activates RALGDS group (RALGDS, 101348205 [RALGDS], 101349734 [RALGDS], 101351825 [RALGDS]).
  RALGDS group activates RALA/RALB.
  RALA/RALB activates PLD2/PLD1.
  PLD2/PLD1 activates Phosphatidate.
  Phosphatidate activates MTOR, SPHK1/SPHK2, RAF1 and PIP5K1B/PIP5K1C/PIP5K1A.
  RAF1 activates MAP2K1/MAP2K2 by phosphorylation.
  MAP2K1/MAP2K2 activates MAPK3/MAPK1 by phosphorylation.
  SPHK1/SPHK2 activates Sphingosine 1-phosphate.
  PIP5K1B/PIP5K1C/PIP5K1A activates 1-Phosphatidyl-D-myo-inositol 4,5-bisphosphate.
  1-Phosphatidyl-D-myo-inositol 4,5-bisphosphate activates PLD2/PLD1.
  GRB2 activates SOS2/SOS1.
  PTPN11 activates SOS2/SOS1.
  GAB1/GAB2 activates SOS2/SOS1.
  PIK3CA group activates Phosphatidylinositol-3,4,5-trisphosphate.
  Phosphatidylinositol-3,4,5-trisphosphate activates AKT3/AKT2/AKT1, ARF1/ARF6/101341393 [ARF1_2] and RHOA.
  AKT3/AKT2/AKT1 inhibits TSC1/TSC2 by phosphorylation.
  TSC1/TSC2 inhibits RHEB.
  RHEB activates MTOR.
  RHOA activates PLD2/PLD1.
  ARF1/ARF6/101341393 [ARF1_2] activates PLD2/PLD1.
  PDGFA group (PDGFA, PDGFB, PDGFC, PDGFD) activates EGFR group.
  KITLG activates EGFR group.
  INS activates EGFR group.
  PLCG1/PLCG2 activates D-myo-Inositol 1,4,5-trisphosphate and Diacylglycerol.
  Diacylglycerol activates PRKCA.
  PRKCA activates PLD2/PLD1.
  F2 activates AGTR1 group (AGTR1, F2R, GRM1, GRM2, GRM3, GRM4, GRM5, GRM6, GRM7, GRM8, AVPR1A, AVPR1B, AVPR2, LPAR1, LPAR2, LPAR3, LPAR4, LPAR5, LPAR6, PTGFR, CXCR1, CXCR2).
  AGTR1 group indirectly activates PLCB3 group (PLCB3, PLCB2, PLCB1, PLCB4).
  AGTR1 group activates GNA12, GNA13 and GNAS/101348142 [GNAS].
  GNA12 activates PTK2B.
  PTK2B activates RHOA.
  PLCB3 group activates Diacylglycerol.
  GNAS/101348142 [GNAS] activates ADCY1 group (ADCY1, ADCY2, ADCY3, ADCY4, ADCY5, ADCY6, ADCY7, ADCY8, ADCY9).
  ADCY1 group activates 3',5'-Cyclic AMP.
  3',5'-Cyclic AMP activates RAPGEF3/RAPGEF4.
  RAPGEF3/RAPGEF4 activates RRAS/RRAS2.
  RRAS/RRAS2 activates PLD2/PLD1.
  GNA13 activates PIK3CG/PIK3R5/101352786 [PIK3R5_6].
  PIK3CG/PIK3R5/101352786 [PIK3R5_6] activates Phosphatidylinositol-3,4,5-trisphosphate.
  Phosphatidylinositol-3,4,5-trisphosphate activates CYTH1 group (CYTH1, CYTH4, CYTH3, CYTH2).
  CYTH1 group activates ARF1/101341393 [ARF1_2].
  ARF1/101341393 [ARF1_2] activates PLD2/PLD1.
  AGT activates AGTR1 group.
  111820845 [IGH] activates FCER1A/MS4A2/FCER1G.
  FCER1A/MS4A2/FCER1G activates FYN and SYK.
  FYN activates GAB2 by phosphorylation.
  GAB2 activates PIK3CA group.
  SYK activates GAB2 by phosphorylation.
  AVP activates AGTR1 group.
  Prostaglandin F2alpha activates AGTR1 group.
  1-Acyl-sn-glycerol 3-phosphate activates AGTR1 group.
  L-Glutamate activates AGTR1 group.
  CXCL8 activates AGTR1 group.

Genes
  PIP5K1B (101355488): phosphatidylinositol 4-phosphate 5-kinase type-1 beta isoform X1 [K00889; EC 2.7.1.68]
  PIP5K1C (101357217): phosphatidylinositol 4-phosphate 5-kinase type-1 gamma [K00889; EC 2.7.1.68]
  PIP5K1A (101361835): phosphatidylinositol 4-phosphate 5-kinase type-1 alpha isoform X1 [K00889; EC 2.7.1.68]
  DGKH (101342673): diacylglycerol kinase eta [K00901; EC 2.7.1.107]
  DGKQ (101343024): diacylglycerol kinase theta [K00901; EC 2.7.1.107]
  DGKB (101348600): diacylglycerol kinase beta isoform X4 [K00901; EC 2.7.1.107]
  101351610: diacylglycerol kinase gamma [K00901; EC 2.7.1.107]
  DGKD (101356932): diacylglycerol kinase delta [K00901; EC 2.7.1.107]
  DGKI (101357484): diacylglycerol kinase iota [K00901; EC 2.7.1.107]
  PIK3CA (101346849): phosphatidylinositol 4,5-bisphosphate 3-kinase catalytic subunit alpha isoform isoform X1 [K00922; EC 2.7.1.153]
  PIK3CB (101358678): phosphatidylinositol 4,5-bisphosphate 3-kinase catalytic subunit beta isoform isoform X1 [K00922; EC 2.7.1.153]
  PIK3CD (101359658): phosphatidylinositol 4,5-bisphosphate 3-kinase catalytic subunit delta isoform isoform X2 [K00922; EC 2.7.1.153]
  PLPP2 (101359980): phospholipid phosphatase 2 [K01080; EC 3.1.3.4, 3.1.3.113, 3.1.3.114, 3.1.3.115]
  PLD2 (101343866): phospholipase D2 [K01115; EC 3.1.4.4]
  PLD1 (101358169): phospholipase D1 isoform X1 [K01115; EC 3.1.4.4]
  PLCG1 (101359597): 1-phosphatidylinositol 4,5-bisphosphate phosphodiesterase gamma-1 isoform X2 [K01116; EC 3.1.4.11]
  F2 (101347713): coagulation factor II (thrombin) [K01313; EC 3.4.21.5]
  DNM3 (101343279): dynamin-3 isoform X4 [K01528; EC 3.6.5.5]
  DNM1 (101351144): dynamin-1 isoform X1 [K01528; EC 3.6.5.5]
  PIK3R2 (101343804): phosphatidylinositol 3-kinase regulatory subunit beta [K02649]
  PIK3R1 (101347746): phosphatidylinositol 3-kinase regulatory subunit alpha isoform X1 [K02649]
  PIK3R3 (101351035): phosphatidylinositol 3-kinase regulatory subunit gamma [K02649]
  PRKCA (101348250): protein kinase C alpha type isoform X2 [K02677; EC 2.7.11.13]
  HRAS (101342804): GTPase HRas isoform X2 [K02833]
  SOS2 (101347392): son of sevenless [K03099]
  SOS1 (101359592): son of sevenless [K03099]
  F2R (101358047): proteinase-activated receptor 1 [K03914]
  AGTR1 (101346145): type-1 angiotensin II receptor [K04166]
  CXCR1 (101342750): C-X-C chemokine receptor type 1 [K04175]
  AVPR1A (101347355): vasopressin V1a receptor [K04226]
  AVPR1B (101345702): vasopressin V1b receptor [K04227]
  AVPR2 (101349004): vasopressin V2 receptor [K04228]
  PTGFR (101341124): prostaglandin F2-alpha receptor [K04262]
  LPAR6 (101356213): lysophosphatidic acid receptor 6 [K04273]
  LPAR4 (101346400): lysophosphatidic acid receptor 4 [K04275]
  LPAR1 (101344103): lysophosphatidic acid receptor 1 [K04289]
  LPAR2 (101360086): lysophosphatidic acid receptor 2 [K04291]
  LPAR3 (101346095): lysophosphatidic acid receptor 3 [K04294]
  GNA12 (101351796): guanine nucleotide-binding protein subunit alpha-12 [K04346]
  RAPGEF4 (101341572): rap guanine nucleotide exchange factor 4 [K04351]
  EGF (101355971): epidermal growth factor [K04357]
  PDGFA (101344666): platelet-derived growth factor subunit A [K04359]
  EGFR (101356822): epidermal growth factor receptor [K04361; EC 2.7.10.1]
  PDGFRA (101348884): platelet-derived growth factor receptor alpha [K04363; EC 2.7.10.1]
  GRB2 (101359012): growth factor receptor-bound protein 2 [K04364]
  RAF1 (101357840): RAF proto-oncogene serine/threonine-protein kinase [K04366; EC 2.7.11.1]
  MAP2K1 (101343332): mitogen-activated protein kinase kinase 1 [K04368; EC 2.7.12.2]
  MAP2K2 (101341078): mitogen-activated protein kinase kinase 2 [K04369; EC 2.7.12.2]
  MAPK3 (101340589): mitogen-activated protein kinase 1/3 [K04371; EC 2.7.11.24]
  MAPK1 (101358526): mitogen-activated protein kinase 1/3 [K04371; EC 2.7.11.24]
  AKT3 (101350197): RAC serine/threonine-protein kinase [K04456; EC 2.7.11.1]
  AKT2 (101356099): RAC serine/threonine-protein kinase [K04456; EC 2.7.11.1]
  AKT1 (101360493): RAC serine/threonine-protein kinase [K04456; EC 2.7.11.1]
  RHOA (101356840): transforming protein RhoA [K04513]
  INS (101346705): insulin [K04526]
  INSR (101360415): insulin receptor [K04527; EC 2.7.10.1]
  GRM1 (101357087): metabotropic glutamate receptor 1 isoform X1 [K04603]
  GRM5 (101340926): metabotropic glutamate receptor 5 [K04604]
  GRM2 (101347798): metabotropic glutamate receptor 2 [K04605]
  GRM3 (101347015): metabotropic glutamate receptor 3 isoform X2 [K04606]
  GRM4 (101355156): metabotropic glutamate receptor 4 isoform X1 [K04607]
  GRM6 (101360965): LOW QUALITY PROTEIN: metabotropic glutamate receptor 6 [K04608]
  GRM7 (101343730): metabotropic glutamate receptor 7 isoform X1 [K04609]
  GRM8 (101356899): metabotropic glutamate receptor 8 [K04610]
  101348142: guanine nucleotide-binding protein G(s) subunit alpha [K04632]
  GNAS (101361837): guanine nucleotide-binding protein G(s) subunit alpha [K04632]
  GNA13 (101346987): guanine nucleotide-binding protein subunit alpha-13 [K04639]
  SPHK1 (101349439): sphingosine kinase 1 [K04718; EC 2.7.1.91]
  SPHK2 (101357482): sphingosine kinase 2 [K04718; EC 2.7.1.91]
  CXCR2 (101342494): C-X-C chemokine receptor type 2 [K05050]
  PDGFRB (101360003): platelet-derived growth factor receptor beta [K05089; EC 2.7.10.1]
  KIT (101357486): mast/stem cell growth factor receptor Kit [K05091; EC 2.7.10.1]
  AVP (101343800): arginine vasopressin [K05242]
  PDGFC (101358075): platelet-derived growth factor C isoform X1 [K05450]
  PDGFD (101360702): platelet-derived growth factor D [K05450]
  KITLG (101350740): kit ligand [K05461]
  FYN (101340362): tyrosine-protein kinase Fyn isoform X2 [K05703; EC 2.7.10.2]
  SYK (101351806): tyrosine-protein kinase SYK isoform X2 [K05855; EC 2.7.10.2]
  PLCB3 (101344242): 1-phosphatidylinositol 4,5-bisphosphate phosphodiesterase beta-3 [K05858; EC 3.1.4.11]
  PLCB2 (101349967): 1-phosphatidylinositol 4,5-bisphosphate phosphodiesterase beta-2 isoform X1 [K05858; EC 3.1.4.11]
  PLCB1 (101352296): 1-phosphatidylinositol 4,5-bisphosphate phosphodiesterase beta-1 isoform X1 [K05858; EC 3.1.4.11]
  PLCB4 (101361375): 1-phosphatidylinositol 4,5-bisphosphate phosphodiesterase beta-4 [K05858; EC 3.1.4.11]
  PLCG2 (101346393): 1-phosphatidylinositol 4,5-bisphosphate phosphodiesterase gamma-2 isoform X1 [K05859; EC 3.1.4.11]
  PTK2B (101354947): protein-tyrosine kinase 2-beta isoform X3 [K05871; EC 2.7.10.2]
  SHC1 (101358105): SHC-transforming protein 1 [K06279]
  111820845: LOW QUALITY PROTEIN: uncharacterized protein LOC111820845 [K06856]
  MTOR (101343808): serine/threonine-protein kinase mTOR [K07203; EC 2.7.11.1]
  TSC1 (101347417): hamartin isoform X1 [K07206]
  TSC2 (101358131): tuberin [K07207]
  RHEB (101360739): GTP-binding protein Rheb isoform X2 [K07208]
  PTPN11 (101348102): tyrosine-protein phosphatase non-receptor type 11 isoform X2 [K07293; EC 3.1.3.48]
  KRAS (101347525): GTPase KRas isoform X3 [K07827]
  NRAS (101344230): GTPase NRas isoform X1 [K07828]
  RRAS (101349553): ras-related protein R-Ras [K07829]
  RRAS2 (101354889): ras-related protein R-Ras2 [K07830]
  MRAS (101357647): ras-related protein M-Ras isoform X1 [K07831]
  RALA (101354107): ras-related protein Ral-A [K07834]
  RALB (101342129): ras-related protein Ral-B [K07835]
  101341393: ADP-ribosylation factor 2 isoform X1 [K07937]
  ARF1 (101345655): ADP-ribosylation factor 1 [K07937]
  ARF6 (101346710): ADP-ribosylation factor 6 [K07941]
  FCER1G (101357860): high affinity immunoglobulin epsilon receptor subunit gamma [K07983]
  RAPGEF3 (101344659): Rap guanine nucleotide exchange factor 3 [K08014]
  ADCY1 (101354868): adenylate cyclase 1 [K08041; EC 4.6.1.1]
  ADCY2 (101360334): adenylate cyclase 2 [K08042; EC 4.6.1.1]
  ADCY3 (101349290): adenylate cyclase 3 [K08043; EC 4.6.1.1]
  ADCY4 (101350438): adenylate cyclase 4 [K08044; EC 4.6.1.1]
  ADCY5 (101346041): adenylate cyclase 5 [K08045; EC 4.6.1.1]
  ADCY6 (101349243): adenylate cyclase 6 [K08046; EC 4.6.1.1]
  ADCY7 (101341715): adenylate cyclase 7 [K08047; EC 4.6.1.1]
  ADCY8 (101350704): adenylate cyclase 8 [K08048; EC 4.6.1.1]
  ADCY9 (101344705): adenylate cyclase 9 [K08049; EC 4.6.1.1]
  FCER1A (105756960): high affinity immunoglobulin epsilon receptor subunit alpha [K08089]
  MS4A2 (101342552): high affinity immunoglobulin epsilon receptor subunit beta [K08090]
  GAB2 (101346505): GRB2-associated-binding protein 2 [K08091]
  LPAR5 (101343136): lysophosphatidic acid receptor 5 [K08390]
  101348205: LOW QUALITY PROTEIN: ral guanine nucleotide dissociation stimulator-like [K08732]
  RALGDS (101348938): ral guanine nucleotide dissociation stimulator isoform X1 [K08732]
  101349734: LOW QUALITY PROTEIN: ral guanine nucleotide dissociation stimulator-like [K08732]
  101351825: ral guanine nucleotide dissociation stimulator-like [K08732]
  GAB1 (101355014): GRB2-associated-binding protein 1 [K09593]
  AGT (101351576): angiotensinogen [K09821]
  CXCL8 (101358515): interleukin 8 [K10030]
  AGPAT4 (101340934): 1-acyl-sn-glycerol-3-phosphate acyltransferase delta [K13523; EC 2.3.1.51, 2.3.1.-]
  PLA2G4A (101345270): cytosolic phospholipase A2 [K16342; EC 3.1.1.4]
  PLA2G4B (101352550): cytosolic phospholipase A2 [K16342; EC 3.1.1.4]
  PLA2G4D (101353066): cytosolic phospholipase A2 [K16342; EC 3.1.1.4]
  PLA2G4E (101354943): cytosolic phospholipase A2 [K16342; EC 3.1.1.4]
  PLA2G4F (101355199): cytosolic phospholipase A2 [K16342; EC 3.1.1.4]
  PDGFB (101344115): platelet-derived growth factor subunit B [K17386]
  SHC2 (101359726): SHC-transforming protein 2 [K17447]
  SHC3 (101360084): SHC-transforming protein 3 [K17448]
  SHC4 (101355900): SHC-transforming protein 4 [K17449]
  CYTH1 (101347660): cytohesin-1 isoform X1 [K18441]
  CYTH4 (101355684): cytohesin-4 isoform X1 [K18441]
  CYTH3 (101355790): cytohesin-3 [K18441]
  CYTH2 (101360594): cytohesin-2 isoform X1 [K18441]
  AGPAT5 (101342307): lysophosphatidiate acyltransferase [K19007; EC 2.3.1.51]
  PIK3CG (101354532): phosphatidylinositol 4,5-bisphosphate 3-kinase catalytic subunit gamma isoform isoform X1 [K21289; EC 2.7.1.153]
  PIK3R5 (101343689): phosphoinositide 3-kinase regulatory subunit 5 [K21290]
  101352786: phosphoinositide 3-kinase regulatory subunit 6 [K21290]
  DNM2 (101352540): dynamin-2 isoform X1 [K23484; EC 3.6.5.5]

This pathway is Phospholipase D signaling pathway - Trichechus manatus latirostris (Florida manatee).
KEGG pathway tmu04072
Class: Environmental Information Processing > Signal transduction
